Target: A0A0G2K6Q9
Organism: Rattus norvegicus (translated from human by orthology)
Identifier: A0A0G2K6Q9

Regulation collected from pathway and interaction resources:
A0A0G2JSI8 regulates transcription of A0A0G2K6Q9 [HTRIdb; PMID 20610535]
Esr1 regulates transcription of A0A0G2K6Q9 [HTRIdb; PMID 18414489]